Beta-ketoadipate pathway in Vreelandella hamiltonii

Class: Aromatic compound metabolism. Proteins placed by automatic annotation (unreviewed entries).

Sub-pathway: 5-oxo-4,5-dihydro-2-furylacetate from catechol
Step 1 of 3: catechol 1,2-dioxygenase (EC 1.13.11.1). Genes: GCM10007157_19870 (A0A8H9I5I0), GCM10007157_19810 (A0A8H9LWH6)
  catechol + O2 = cis,cis-muconate + 2 H(+) [RHEA:23852]
Step 3 of 3: muconolactone Delta-isomerase (EC 5.3.3.4). Genes: catC (GCM10007157_19880, A0A8H9I353)
  (S)-muconolactone = (4,5-dihydro-5-oxofuran-2-yl)-acetate [RHEA:12348]
